Organism: Carpinus fangiana
Source: MapMan bin assignment (PLAZA 5.0)

Genes assigned to this bin (1):
- Cfa013318

MapMan bin: Cell cycle organisation > cytokinesis > phragmoplast microtubule organization > Kinesin-12-regulating protein kinase (TIO)
Identifier: 13.4.3.2
Parent bin: Cell cycle organisation > cytokinesis > phragmoplast microtubule organization
